Organism: Rhodosalinus halophilus. Proteins placed by automatic annotation (unreviewed entries).

Sub-pathway: GMP from guanine
Step 1 of 1: hypoxanthine phosphoribosyltransferase (EC 2.4.2.8); xanthine phosphoribosyltransferase (EC 2.4.2.22). Genes: gpt (DRV85_10070, A0A365UA88)
  GMP + diphosphate = guanine + 5-phospho-alpha-D-ribose 1-diphosphate [RHEA:25424]
  IMP + diphosphate = hypoxanthine + 5-phospho-alpha-D-ribose 1-diphosphate [RHEA:17973]
  XMP + diphosphate = xanthine + 5-phospho-alpha-D-ribose 1-diphosphate [RHEA:10800]

Pathway: GMP biosynthesis via salvage pathway (purine metabolism) in Rhodosalinus halophilus.
